ZNF24
Organism: Homo sapiens
Evidence: text mining, prediction, high-throughput screens or automatic expansion of pathway diagrams; not curated as such by hand
Identifier: P17028
Protein name: Zinc finger protein 24

Text-mined or predicted regulation:
1. ERBB3 (Receptor tyrosine-protein kinase erbB-3) acts on ZNF24 [NetworKIN; PMID 17570479]
2. HCK (Tyrosine-protein kinase HCK) acts on ZNF24 [NetworKIN; PMID 17570479]
3. INSR (Insulin receptor) acts on ZNF24 [NetworKIN; PMID 17570479]
4. Transcription factors without a cited paper, each regulates transcription of ZNF24: CEBPA, CTCF, E2F4, EGR1, ETS1, FOS, FOXA1, HNF4A, MITF, SOX2, TFAP2C [PAZAR, DoRothEA confidence D]; ELK1, ZNF24 [ReMap, DoRothEA confidence D]; STAT1 [HOCOMOCO, PAZAR, DoRothEA confidence C]
5. Phosphorylation at Tyr335 by ERBB3 [KEA; PMID 17570479]; HCK [KEA; PMID 17570479]; INSR [KEA; PMID 17570479]